Organism: Salicibibacter halophilus. Proteins placed by automatic annotation (unreviewed entries).

Sub-pathway: L-seryl-tRNA(Sec) from L-serine and tRNA(Sec)
Step 1 of 1: serine--tRNA ligase (EC 6.1.1.11). Genes: serS (EPH95_10985, A0A514LIF6)
  tRNA(Ser) + L-serine + ATP = L-seryl-tRNA(Ser) + AMP + diphosphate + H(+) [RHEA:12292]
  tRNA(Sec) + L-serine + ATP = L-seryl-tRNA(Sec) + AMP + diphosphate + H(+) [RHEA:42580]

Pathway: selenocysteinyl-tRNA(Sec) biosynthesis (aminoacyl-trna biosynthesis) in Salicibibacter halophilus.
